EMBL GEMs Desulforhopalus singaporensis DSM 12130: Glycerophospholipid metabolism
Organism: Desulforhopalus singaporensis DSM 12130
133 reactions and 18 genes.
The model file names no subsystems; reactions are grouped by the subsystem or pathway that their identifiers have in BiGG, VMH, KEGG or MetaCyc, so a group may be only a fragment of its pathway.

1. Acyl-(acyl carrier protein):phosphate acyltransferase (C12:0) (ACPPAT120)
   Dodecanoyl-ACP (n-C12:0ACP) + H+ + Phosphate => Acyl carrier protein + Dodecanoly-phosphate (n-C12:0)  (cytosol)
   Genes: WP_092220600.1

2. Acyl-phosphate:glycerol-3-phosphate acyltransferase (C12:0) (APG3PAT120)
   Dodecanoly-phosphate (n-C12:0) + Glycerol 3-phosphate => 1-dodecanoyl-sn-glycerol 3-phosphate + H+ + Phosphate  (cytosol)
   Genes: WP_092222706.1

3. 1-tetradecanoyl-sn-glycerol 3-phosphate O-acyltransferase (n-C12:0) (AGPAT120), EC 2.3.1.51
   1-dodecanoyl-sn-glycerol 3-phosphate + Dodecanoyl-ACP (n-C12:0ACP) => Acyl carrier protein + 1,2-didodecanoyl-sn-glycerol 3-phosphate  (cytosol)
   Genes: WP_092223626.1

4. CDP-diacylglycerol synthetase (n-C12:0) (DASYN120), EC 2.7.7.41
   CTP + H+ + 1,2-didodecanoyl-sn-glycerol 3-phosphate => CDP-1,2-didodecanoylglycerol + Diphosphate  (cytosol)
   Genes: WP_092218850.1 or WP_092222881.1

5. Phosphatidylglycerol synthase (n-C12:0) (PGSA120), EC 2.7.8.5
   CDP-1,2-didodecanoylglycerol + Glycerol 3-phosphate => CMP + H+ + Phosphatidylglycerophosphate (didodecanoyl, n-C12:0)  (cytosol)

6. Phosphatidylglycerol phosphate phosphatase (n-C14:0) (PGPP120), EC 3.1.3.27
   H2O + Phosphatidylglycerophosphate (didodecanoyl, n-C12:0) => Phosphatidylglycerol (didodecanoyl, n-C12:0) + Phosphate  (cytosol)
   Genes: WP_092222574.1

7. Phosphatidylserine syntase (n-C12:0) (PSSA120), EC 2.7.8.8
   CDP-1,2-didodecanoylglycerol + L-Serine => CMP + H+ + Phosphatidylserine (didodecanoyl, n-C12:0)  (cytosol)
   Genes: WP_092224794.1

8. Phosphatidylserine decarboxylase (n-C12:0) (PSD120), EC 4.1.1.65
   H+ + Phosphatidylserine (didodecanoyl, n-C12:0) => CO2 + Phosphatidylethanolamine (didodecanoyl, n-C12:0)  (cytosol)
   Genes: WP_092220644.1

9. Phosphatidate phosphatase (n-C12:0) (PAPA120)
   H2O + 1,2-didodecanoyl-sn-glycerol 3-phosphate => 1,2-Diacyl-sn-glycerol (didodecanoyl, n-C12:0) + Phosphate  (cytosol)

10. Diacylglycerol kinase (n-C12:0) (DAGK120)
   1,2-Diacyl-sn-glycerol (didodecanoyl, n-C12:0) + ATP => ADP + H+ + 1,2-didodecanoyl-sn-glycerol 3-phosphate  (cytosol)
   Genes: WP_092223392.1

11. Acylphosphatase (C12:0) (APH120)
   Dodecanoly-phosphate (n-C12:0) + H2O => Dodecanoate (n-C12:0) + 2 H+ + Phosphate  (cytosol)
   Genes: WP_092225015.1

12. 2-acyl-glycerophospho-ethanolamine acyltransferase (n-C12:0) (2AGPEAT120)
   2-Acyl-sn-glycero-3-phosphoethanolamine (n-C12:0) + ATP + Dodecanoate (n-C12:0) => AMP + Phosphatidylethanolamine (didodecanoyl, n-C12:0) + Diphosphate  (cytosol)
   Genes: WP_092219573.1 or WP_092222127.1

13. Acyl-(acyl carrier protein):phosphate acyltransferase (C14:0) (ACPPAT140)
   H+ + Myristoyl-ACP (n-C14:0ACP) + Phosphate => Acyl carrier protein + Tetradecanoyl-phosphate (n-C14:0)  (cytosol)
   Genes: WP_092220600.1

14. Acyl-phosphate:glycerol-3-phosphate acyltransferase (C14:0) (APG3PAT140)
   Glycerol 3-phosphate + Tetradecanoyl-phosphate (n-C14:0) => 1-tetradecanoyl-sn-glycerol 3-phosphate + H+ + Phosphate  (cytosol)
   Genes: WP_092222706.1

15. 1-tetradecanoyl-sn-glycerol 3-phosphate O-acyltransferase (n-C14:0) (AGPAT140), EC 2.3.1.51
   1-tetradecanoyl-sn-glycerol 3-phosphate + Myristoyl-ACP (n-C14:0ACP) => Acyl carrier protein + 1,2-ditetradecanoyl-sn-glycerol 3-phosphate  (cytosol)
   Genes: WP_092223626.1

16. CDP-diacylglycerol synthetase (n-C14:0) (DASYN140), EC 2.7.7.41
   CTP + H+ + 1,2-ditetradecanoyl-sn-glycerol 3-phosphate => CDP-1,2-ditetradecanoylglycerol + Diphosphate  (cytosol)
   Genes: WP_092218850.1 or WP_092222881.1

17. Phosphatidylglycerol synthase (n-C14:0) (PGSA140)
   CDP-1,2-ditetradecanoylglycerol + Glycerol 3-phosphate => CMP + H+ + Phosphatidylglycerophosphate (ditetradecanoyl, n-C14:0)  (cytosol)

18. Phosphatidylglycerol phosphate phosphatase (n-C14:0) (PGPP140)
   H2O + Phosphatidylglycerophosphate (ditetradecanoyl, n-C14:0) => Phosphatidylglycerol (ditetradecanoyl, n-C14:0) + Phosphate  (cytosol)
   Genes: WP_092222574.1

19. Phosphatidylserine syntase (n-C14:0) (PSSA140)
   CDP-1,2-ditetradecanoylglycerol + L-Serine => CMP + H+ + Phosphatidylserine (ditetradecanoyl, n-C14:0)  (cytosol)
   Genes: WP_092224794.1

20. Phosphatidylserine decarboxylase (n-C14:0) (PSD140)
   H+ + Phosphatidylserine (ditetradecanoyl, n-C14:0) => CO2 + Phosphatidylethanolamine (ditetradecanoyl, n-C14:0)  (cytosol)
   Genes: WP_092220644.1

21. Phosphatidate phosphatase (n-C14:0) (PAPA140)
   H2O + 1,2-ditetradecanoyl-sn-glycerol 3-phosphate => 1,2-Diacyl-sn-glycerol (ditetradecanoyl, n-C14:0) + Phosphate  (cytosol)

22. Diacylglycerol kinase (n-C14:0) (DAGK140)
   1,2-Diacyl-sn-glycerol (ditetradecanoyl, n-C14:0) + ATP => ADP + H+ + 1,2-ditetradecanoyl-sn-glycerol 3-phosphate  (cytosol)
   Genes: WP_092223392.1

23. Acylphosphatase (C14:0) (APH140)
   H2O + Tetradecanoyl-phosphate (n-C14:0) => 2 H+ + Phosphate + Tetradecanoate (n-C14:0)  (cytosol)
   Genes: WP_092225015.1

24. 2-acyl-glycerophospho-ethanolamine acyltransferase (n-C14:0) (2AGPEAT140)
   2-Acyl-sn-glycero-3-phosphoethanolamine (n-C14:0) + ATP + Tetradecanoate (n-C14:0) => AMP + Phosphatidylethanolamine (ditetradecanoyl, n-C14:0) + Diphosphate  (cytosol)
   Genes: WP_092219573.1 or WP_092222127.1

25. Acyl-(acyl carrier protein):phosphate acyltransferase (C14:1) (ACPPAT141)
   H+ + Phosphate + Cis-tetradec-7-enoyl-[acyl-carrier protein] (n-C14:1) => Acyl carrier protein + Tetradecanoyl-phosphate (n-C14:1)  (cytosol)
   Genes: WP_092220600.1

26. Acyl-phosphate:glycerol-3-phosphate acyltransferase (C14:1) (APG3PAT141)
   Glycerol 3-phosphate + Tetradecanoyl-phosphate (n-C14:1) => 1-tetradec-7-enoyl-sn-glycerol 3-phosphate + H+ + Phosphate  (cytosol)
   Genes: WP_092222706.1

27. 1-tetradec-7-enoyl-sn-glycerol 3-phosphate O-acyltransferase (n-C14:1) (AGPAT141), EC 2.3.1.51
   1-tetradec-7-enoyl-sn-glycerol 3-phosphate + Cis-tetradec-7-enoyl-[acyl-carrier protein] (n-C14:1) => Acyl carrier protein + 1,2-ditetradec-7-enoyl-sn-glycerol 3-phosphate  (cytosol)
   Genes: WP_092223626.1

28. CDP-diacylglycerol synthetase (n-C14:1) (DASYN141), EC 2.7.7.41
   CTP + H+ + 1,2-ditetradec-7-enoyl-sn-glycerol 3-phosphate => CDP-1,2-ditetradec-7-enoylglycerol + Diphosphate  (cytosol)
   Genes: WP_092222881.1

29. Phosphatidylglycerol synthase (n-C14:1) (PGSA141)
   CDP-1,2-ditetradec-7-enoylglycerol + Glycerol 3-phosphate => CMP + H+ + Phosphatidylglycerophosphate (ditetradec-7-enoyl, n-C14:1)  (cytosol)

30. Phosphatidylglycerol phosphate phosphatase (n-C14:1) (PGPP141)
   H2O + Phosphatidylglycerophosphate (ditetradec-7-enoyl, n-C14:1) => Phosphatidylglycerol (ditetradec-7-enoyl, n-C14:1) + Phosphate  (cytosol)
   Genes: WP_092222574.1

31. Phosphatidylserine syntase (n-C14:1) (PSSA141)
   CDP-1,2-ditetradec-7-enoylglycerol + L-Serine => CMP + H+ + Phosphatidylserine (ditetradec-7-enoyl, n-C14:1)  (cytosol)
   Genes: WP_092224794.1

32. Phosphatidylserine decarboxylase (n-C14:1) (PSD141)
   H+ + Phosphatidylserine (ditetradec-7-enoyl, n-C14:1) => CO2 + Phosphatidylethanolamine (ditetradec-7-enoyl, n-C14:1)  (cytosol)
   Genes: WP_092220644.1

33. Phosphatidate phosphatase (n-C14:1) (PAPA141)
   H2O + 1,2-ditetradec-7-enoyl-sn-glycerol 3-phosphate => 1,2-Diacyl-sn-glycerol (ditetradec-7-enoyl, n-C14:1) + Phosphate  (cytosol)

34. Diacylglycerol kinase (n-C14:1) (DAGK141)
   1,2-Diacyl-sn-glycerol (ditetradec-7-enoyl, n-C14:1) + ATP => ADP + H+ + 1,2-ditetradec-7-enoyl-sn-glycerol 3-phosphate  (cytosol)
   Genes: WP_092223392.1

35. Acylphosphatase (C14:1) (APH141)
   H2O + Tetradecanoyl-phosphate (n-C14:1) => 2 H+ + Phosphate + Tetradecenoate (n-C14:1)  (cytosol)
   Genes: WP_092225015.1

36. 2-acyl-glycerophospho-ethanolamine acyltransferase (n-C14:1) (2AGPEAT141)
   2-Acyl-sn-glycero-3-phosphoethanolamine (n-C14:1) + ATP + Tetradecenoate (n-C14:1) => AMP + Phosphatidylethanolamine (ditetradec-7-enoyl, n-C14:1) + Diphosphate  (cytosol)
   Genes: WP_092219573.1 or WP_092222127.1

37. Acyl-(acyl carrier protein):phosphate acyltransferase (C16:0) (ACPPAT160)
   H+ + Palmitoyl-ACP (n-C16:0ACP) + Phosphate => Acyl carrier protein + Hexadecanoyl-phosphate (n-C16:0)  (cytosol)
   Genes: WP_092220600.1

38. Acyl-phosphate:glycerol-3-phosphate acyltransferase (C16:0) (APG3PAT160)
   Glycerol 3-phosphate + Hexadecanoyl-phosphate (n-C16:0) => 1-hexadecanoyl-sn-glycerol 3-phosphate + H+ + Phosphate  (cytosol)
   Genes: WP_092222706.1

39. 1-hexadecanoyl-sn-glycerol 3-phosphate O-acyltransferase (n-C16:0) (AGPAT160), EC 2.3.1.51
   1-hexadecanoyl-sn-glycerol 3-phosphate + Palmitoyl-ACP (n-C16:0ACP) => Acyl carrier protein + 1,2-dihexadecanoyl-sn-glycerol 3-phosphate  (cytosol)
   Genes: WP_092223626.1 or WP_092224109.1

40. CDP-diacylglycerol synthetase (n-C16:0) (DASYN160), EC 2.7.7.41
   CTP + H+ + 1,2-dihexadecanoyl-sn-glycerol 3-phosphate => CDP-1,2-dihexadecanoylglycerol + Diphosphate  (cytosol)
   Genes: WP_092218850.1 or WP_092222881.1

41. Phosphatidylglycerol synthase (n-C16:0) (PGSA160), EC 2.7.8.5
   CDP-1,2-dihexadecanoylglycerol + Glycerol 3-phosphate => CMP + H+ + Phosphatidylglycerophosphate (dihexadecanoyl, n-C16:0)  (cytosol)

42. Phosphatidylglycerol phosphate phosphatase (n-C16:0) (PGPP160), EC 3.1.3.27
   H2O + Phosphatidylglycerophosphate (dihexadecanoyl, n-C16:0) => Phosphatidylglycerol (dihexadecanoyl, n-C16:0) + Phosphate  (cytosol)
   Genes: WP_092222574.1

43. Phosphatidylserine syntase (n-C16:0) (PSSA160), EC 2.7.8.8
   CDP-1,2-dihexadecanoylglycerol + L-Serine => CMP + H+ + Phosphatidylserine (dihexadecanoyl, n-C16:0)  (cytosol)
   Genes: WP_092224794.1

44. Phosphatidylserine decarboxylase (n-C16:0) (PSD160), EC 4.1.1.65
   H+ + Phosphatidylserine (dihexadecanoyl, n-C16:0) => CO2 + Phosphatidylethanolamine (dihexadecanoyl, n-C16:0)  (cytosol)
   Genes: WP_092220644.1

45. Phosphatidate phosphatase (n-C16:0) (PAPA160), EC 3.1.3.4
   H2O + 1,2-dihexadecanoyl-sn-glycerol 3-phosphate => 1,2-Diacyl-sn-glycerol (dihexadecanoyl, n-C16:0) + Phosphate  (cytosol)

46. Diacylglycerol kinase (n-C16:0) (DAGK160), EC 2.7.1.107
   1,2-Diacyl-sn-glycerol (dihexadecanoyl, n-C16:0) + ATP => ADP + H+ + 1,2-dihexadecanoyl-sn-glycerol 3-phosphate  (cytosol)
   Genes: WP_092223392.1

47. Acylphosphatase (C16:0) (APH160)
   H2O + Hexadecanoyl-phosphate (n-C16:0) => 2 H+ + Hexadecanoate (n-C16:0) + Phosphate  (cytosol)
   Genes: WP_092225015.1

48. 2-acyl-glycerophospho-ethanolamine acyltransferase (n-C16:0) (2AGPEAT160), EC 2.3.1.40
   2-Acyl-sn-glycero-3-phosphoethanolamine (n-C16:0) + ATP + Hexadecanoate (n-C16:0) => AMP + Phosphatidylethanolamine (dihexadecanoyl, n-C16:0) + Diphosphate  (cytosol)
   Genes: WP_092219573.1 or WP_092222127.1

49. Acyl-(acyl carrier protein):phosphate acyltransferase (C16:1) (ACPPAT161)
   H+ + Cis-hexadec-9-enoyl-[acyl-carrier protein] (n-C16:1) + Phosphate => Acyl carrier protein + Hexadecanoyl-phosphate (n-C16:1)  (cytosol)
   Genes: WP_092220600.1

50. Acyl-phosphate:glycerol-3-phosphate acyltransferase (C16:1) (APG3PAT161)
   Glycerol 3-phosphate + Hexadecanoyl-phosphate (n-C16:1) => 1-hexadec-9-enoyl-sn-glycerol 3-phosphate + H+ + Phosphate  (cytosol)
   Genes: WP_092222706.1

51. 1-hexadec-7-enoyl-sn-glycerol 3-phosphate O-acyltransferase (n-C16:1) (AGPAT161), EC 2.3.1.51
   1-hexadec-9-enoyl-sn-glycerol 3-phosphate + Cis-hexadec-9-enoyl-[acyl-carrier protein] (n-C16:1) => Acyl carrier protein + 1,2-dihexadec-9-enoyl-sn-glycerol 3-phosphate  (cytosol)
   Genes: WP_092223626.1

52. CDP-diacylglycerol synthetase (n-C16:1) (DASYN161), EC 2.7.7.41
   CTP + H+ + 1,2-dihexadec-9-enoyl-sn-glycerol 3-phosphate => CDP-1,2-dihexadec-9-enoylglycerol + Diphosphate  (cytosol)
   Genes: WP_092218850.1 or WP_092222881.1

53. Phosphatidylglycerol synthase (n-C16:1) (PGSA161), EC 2.7.8.5
   CDP-1,2-dihexadec-9-enoylglycerol + Glycerol 3-phosphate => CMP + H+ + Phosphatidylglycerophosphate (dihexadec-9-enoyl, n-C16:1)  (cytosol)

54. Phosphatidylglycerol phosphate phosphatase (n-C16:1) (PGPP161), EC 3.1.3.27
   H2O + Phosphatidylglycerophosphate (dihexadec-9-enoyl, n-C16:1) => Phosphatidylglycerol (dihexadec-9-enoyl, n-C16:1) + Phosphate  (cytosol)
   Genes: WP_092222574.1

55. Phosphatidylserine syntase (n-C16:1) (PSSA161), EC 2.7.8.8
   CDP-1,2-dihexadec-9-enoylglycerol + L-Serine => CMP + H+ + Phosphatidylserine (dihexadec-9-enoyl, n-C16:1)  (cytosol)
   Genes: WP_092224794.1

56. Phosphatidylserine decarboxylase (n-C16:1) (PSD161), EC 4.1.1.65
   H+ + Phosphatidylserine (dihexadec-9-enoyl, n-C16:1) => CO2 + Phosphatidylethanolamine (dihexadec-9enoyl, n-C16:1)  (cytosol)
   Genes: WP_092220644.1

57. Acylphosphatase (C16:1) (APH161)
   H2O + Hexadecanoyl-phosphate (n-C16:1) => 2 H+ + Hexadecenoate (n-C16:1) + Phosphate  (cytosol)
   Genes: WP_092225015.1

58. Acyl-(acyl carrier protein):phosphate acyltransferase (C18:0) (ACPPAT180)
   H+ + Octadecanoyl-ACP (n-C18:0ACP) + Phosphate => Acyl carrier protein + Octadecanoyl-phosphate (n-C18:0)  (cytosol)
   Genes: WP_092220600.1

59. Acyl-phosphate:glycerol-3-phosphate acyltransferase (C18:0) (APG3PAT180)
   Glycerol 3-phosphate + Octadecanoyl-phosphate (n-C18:0) => 1-octadecanoyl-sn-glycerol 3-phosphate + H+ + Phosphate  (cytosol)
   Genes: WP_092222706.1

60. 1-octadecanoyl-sn-glycerol 3-phosphate O-acyltransferase (n-C18:0) (AGPAT180), EC 2.3.1.51
   1-octadecanoyl-sn-glycerol 3-phosphate + Octadecanoyl-ACP (n-C18:0ACP) => Acyl carrier protein + 1,2-dioctadecanoyl-sn-glycerol 3-phosphate  (cytosol)
   Genes: WP_092223626.1

61. CDP-diacylglycerol synthetase (n-C18:0) (DASYN180), EC 2.7.7.41
   CTP + H+ + 1,2-dioctadecanoyl-sn-glycerol 3-phosphate => CDP-1,2-dioctadecanoylglycerol + Diphosphate  (cytosol)
   Genes: WP_092218850.1 or WP_092222881.1

62. Phosphatidylglycerol synthase (n-C18:0) (PGSA180), EC 2.7.8.5
   CDP-1,2-dioctadecanoylglycerol + Glycerol 3-phosphate => CMP + H+ + Phosphatidylglycerophosphate (dioctadecanoyl, n-C18:0)  (cytosol)

63. Phosphatidylglycerol phosphate phosphatase (n-C18:0) (PGPP180), EC 3.1.3.27
   H2O + Phosphatidylglycerophosphate (dioctadecanoyl, n-C18:0) => Phosphatidylglycerol (dioctadecanoyl, n-C18:0) + Phosphate  (cytosol)
   Genes: WP_092222574.1

64. Phosphatidylserine syntase (n-C18:0) (PSSA180), EC 2.7.8.8
   CDP-1,2-dioctadecanoylglycerol + L-Serine => CMP + H+ + Phosphatidylserine (dioctadecanoyl, n-C18:0)  (cytosol)
   Genes: WP_092224794.1

65. Phosphatidylserine decarboxylase (n-C18:0) (PSD180), EC 4.1.1.65
   H+ + Phosphatidylserine (dioctadecanoyl, n-C18:0) => CO2 + Phosphatidylethanolamine (dioctadecanoyl, n-C18:0)  (cytosol)
   Genes: WP_092220644.1

66. Phosphatidate phosphatase (n-C18:0) (PAPA180)
   H2O + 1,2-dioctadecanoyl-sn-glycerol 3-phosphate => 1,2-Diacyl-sn-glycerol (dioctadecanoyl, n-C18:0) + Phosphate  (cytosol)

67. Diacylglycerol kinase (n-C18:0) (DAGK180)
   1,2-Diacyl-sn-glycerol (dioctadecanoyl, n-C18:0) + ATP => ADP + H+ + 1,2-dioctadecanoyl-sn-glycerol 3-phosphate  (cytosol)
   Genes: WP_092223392.1

68. Acylphosphatase (C18:0) (APH180)
   H2O + Octadecanoyl-phosphate (n-C18:0) => 2 H+ + Octadecanoate (n-C18:0) + Phosphate  (cytosol)
   Genes: WP_092225015.1

69. 2-acyl-glycerophospho-ethanolamine acyltransferase (n-C18:0) (2AGPEAT180), EC 2.3.1.40
   2-Acyl-sn-glycero-3-phosphoethanolamine (n-C18:0) + ATP + Octadecanoate (n-C18:0) => AMP + Phosphatidylethanolamine (dioctadecanoyl, n-C18:0) + Diphosphate  (cytosol)
   Genes: WP_092219573.1 or WP_092222127.1

70. Acyl-(acyl carrier protein):phosphate acyltransferase (C18:1) (ACPPAT181)
   H+ + Cis-octadec-11-enoyl-[acyl-carrier protein] (n-C18:1) + Phosphate => Acyl carrier protein + Octadecanoyl-phosphate (n-C18:1)  (cytosol)
   Genes: WP_092220600.1

71. Acyl-phosphate:glycerol-3-phosphate acyltransferase (C18:1) (APG3PAT181)
   Glycerol 3-phosphate + Octadecanoyl-phosphate (n-C18:1) => 1-octadec-11-enoyl-sn-glycerol 3-phosphate + H+ + Phosphate  (cytosol)
   Genes: WP_092222706.1

72. 1-octadec-7-enoyl-sn-glycerol 3-phosphate O-acyltransferase (n-C18:1) (AGPAT181), EC 2.3.1.51
   1-octadec-11-enoyl-sn-glycerol 3-phosphate + Cis-octadec-11-enoyl-[acyl-carrier protein] (n-C18:1) => Acyl carrier protein + 1,2-dioctadec-11-enoyl-sn-glycerol 3-phosphate  (cytosol)
   Genes: WP_092223626.1

73. CDP-diacylglycerol synthetase (n-C18:1) (DASYN181), EC 2.7.7.41
   CTP + H+ + 1,2-dioctadec-11-enoyl-sn-glycerol 3-phosphate => CDP-1,2-dioctadec-11-enoylglycerol + Diphosphate  (cytosol)
   Genes: WP_092218850.1 or WP_092222881.1

74. Phosphatidylglycerol synthase (n-C18:1) (PGSA181), EC 2.7.8.5
   CDP-1,2-dioctadec-11-enoylglycerol + Glycerol 3-phosphate => CMP + H+ + Phosphatidylglycerophosphate (dioctadec-11-enoyl, n-C18:1)  (cytosol)

75. Phosphatidylglycerol phosphate phosphatase (n-C18:1) (PGPP181), EC 3.1.3.27
   H2O + Phosphatidylglycerophosphate (dioctadec-11-enoyl, n-C18:1) => Phosphatidylglycerol (dioctadec-11-enoyl, n-C18:1) + Phosphate  (cytosol)
   Genes: WP_092222574.1

76. Phosphatidylserine syntase (n-C18:1) (PSSA181), EC 2.7.8.8
   CDP-1,2-dioctadec-11-enoylglycerol + L-Serine => CMP + H+ + Phosphatidylserine (dioctadec-11-enoyl, n-C18:1)  (cytosol)
   Genes: WP_092224794.1

77. Phosphatidylserine decarboxylase (n-C18:1) (PSD181), EC 4.1.1.65
   H+ + Phosphatidylserine (dioctadec-11-enoyl, n-C18:1) => CO2 + Phosphatidylethanolamine (dioctadec-11-enoyl, n-C18:1)  (cytosol)
   Genes: WP_092220644.1

78. Acylphosphatase (C18:1) (APH181)
   H2O + Octadecanoyl-phosphate (n-C18:1) => 2 H+ + Octadecenoate (n-C18:1) + Phosphate  (cytosol)
   Genes: WP_092225015.1

79. Diacylglycerol kinase (n-C16:1) (DAGK161)
   1,2-Diacyl-sn-glycerol (dihexadec-9-enoyl, n-C16:1) + ATP => ADP + H+ + 1,2-dihexadec-9-enoyl-sn-glycerol 3-phosphate  (cytosol)
   Genes: WP_092223392.1

80. Diacylglycerol kinase (n-C18:1) (DAGK181)
   1,2-Diacyl-sn-glycerol (dioctadec-11-enoyl, n-C18:1) + ATP => ADP + H+ + 1,2-dioctadec-11-enoyl-sn-glycerol 3-phosphate  (cytosol)
   Genes: WP_092223392.1

81. Lysophospholipase L2 (2-acylglycerophosphoethanolamine, n-C14:1) (LPLIPAL2E141)
   2-Acyl-sn-glycero-3-phosphoethanolamine (n-C14:1) + H2O => Sn-Glycero-3-phosphoethanolamine + H+ + Tetradecenoate (n-C14:1)  (cytosol)

82. Glycerophosphodiester phosphodiesterase (Glycerophosphoethanolamine) (GPDDA2), EC 3.1.4.46
   Sn-Glycero-3-phosphoethanolamine + H2O => Ethanolamine + Glycerol 3-phosphate + H+  (cytosol)
   Genes: WP_092218890.1

83. Glycerol-3-phosphate dehydrogenase (NAD) (G3PD1), EC 1.1.1.94
   Glycerol 3-phosphate + NAD+ <=> Dihydroxyacetone phosphate + H+ + NADH  (cytosol)
   Genes: WP_092225864.1 or WP_092226011.1

84. Lysophospholipase L2 (2-acylglycerophosphoglycerol, n-C12:0) (LPLIPAL2G120)
   2-Acyl-sn-glycero-3-phosphoglycerol (n-C12:0) + H2O => Dodecanoate (n-C12:0) + Glycerophosphoglycerol + H+  (cytosol)

85. Glycerophosphodiester phosphodiesterase (Glycerophosphoglycerol) (GPDDA4), EC 3.1.4.46
   Glycerophosphoglycerol + H2O => Glycerol + Glycerol 3-phosphate + H+  (cytosol)
   Genes: WP_092218890.1

86. Phosphatidylglycerol phosphate phosphatase (periplasm, n-C14:0) (PGPP120pp), EC 3.1.3.27
   H2O + Phosphatidylglycerophosphate (didodecanoyl, n-C12:0) => Phosphatidylglycerol (didodecanoyl, n-C12:0) + Phosphate  (periplasm)
   Genes: WP_092222574.1

87. Cardiolipin synthase (periplasmic, n-C12:0) (CLPNS120pp)
   2 Phosphatidylglycerol (didodecanoyl, n-C12:0) <=> Cardiolipin (tetradodecanoyl, n-C12:0) + Glycerol  (periplasm)
   Genes: WP_092220694.1

88. Cardiolipin hydrolase (periplasm, n-C12:0) (CLPNH120pp)
   Cardiolipin (tetradodecanoyl, n-C12:0) + H2O => H+ + 1,2-didodecanoyl-sn-glycerol 3-phosphate + Phosphatidylglycerol (didodecanoyl, n-C12:0)  (periplasm)

89. Phospholipase A2 (phosphatidate, n-C12:0) (periplasm) (PLIPA2A120pp), EC 3.1.1.4
   H2O + 1,2-didodecanoyl-sn-glycerol 3-phosphate => 1-dodecanoyl-sn-glycerol 3-phosphate + Dodecanoate (n-C12:0) + H+  (periplasm)

90. Lysophospholipase L1 (2-acylglycerophosphotidate, n-C12:0) (periplasm) (LPLIPAL1A120pp), EC 3.1.1.5
   1-dodecanoyl-sn-glycerol 3-phosphate + H2O => Dodecanoate (n-C12:0) + Glycerol 3-phosphate + H+  (periplasm)
   Genes: WP_092220252.1

91. Phospholipase A1 (phosphatidylglycerol, n-C12:0) (periplasm) (PLIPA1G120pp)
   H2O + Phosphatidylglycerol (didodecanoyl, n-C12:0) => 2-Acyl-sn-glycero-3-phosphoglycerol (n-C12:0) + Dodecanoate (n-C12:0) + H+  (periplasm)

92. Cardiolipin synthase (periplasmic, n-C14:0) (CLPNS140pp)
   2 Phosphatidylglycerol (ditetradecanoyl, n-C14:0) <=> Cardiolipin (tetratetradecanoyl, n-C14:0) + Glycerol  (periplasm)
   Genes: WP_092220694.1

93. Cardiolipin hydrolase (periplasm, n-C14:0) (CLPNH140pp)
   Cardiolipin (tetratetradecanoyl, n-C14:0) + H2O => H+ + 1,2-ditetradecanoyl-sn-glycerol 3-phosphate + Phosphatidylglycerol (ditetradecanoyl, n-C14:0)  (periplasm)

94. Phospholipase A2 (phosphatidate, n-C14:0) (periplasm) (PLIPA2A140pp), EC 3.1.1.4
   H2O + 1,2-ditetradecanoyl-sn-glycerol 3-phosphate => 1-tetradecanoyl-sn-glycerol 3-phosphate + H+ + Tetradecanoate (n-C14:0)  (periplasm)

95. Lysophospholipase L1 (2-acylglycerophosphotidate, n-C14:0) (periplasm) (LPLIPAL1A140pp), EC 3.1.1.5
   1-tetradecanoyl-sn-glycerol 3-phosphate + H2O => Glycerol 3-phosphate + H+ + Tetradecanoate (n-C14:0)  (periplasm)
   Genes: WP_092220252.1

96. Cardiolipin synthase (periplasmic, n-C14:1) (CLPNS141pp)
   2 Phosphatidylglycerol (ditetradec-7-enoyl, n-C14:1) <=> Cardiolipin (tetratetradec-7-enoyl, n-C14:1) + Glycerol  (periplasm)
   Genes: WP_092220694.1

97. Cardiolipin hydrolase (periplasm, n-C14:1) (CLPNH141pp)
   Cardiolipin (tetratetradec-7-enoyl, n-C14:1) + H2O => H+ + 1,2-ditetradec-7-enoyl-sn-glycerol 3-phosphate + Phosphatidylglycerol (ditetradec-7-enoyl, n-C14:1)  (periplasm)

98. Phospholipase A2 (phosphatidate, n-C14:1) (periplasm) (PLIPA2A141pp), EC 3.1.1.4
   H2O + 1,2-ditetradec-7-enoyl-sn-glycerol 3-phosphate => 1-tetradec-7-enoyl-sn-glycerol 3-phosphate + H+ + Tetradecenoate (n-C14:1)  (periplasm)

99. Lysophospholipase L1 (2-acylglycerophosphotidate, n-C14:1) (periplasm) (LPLIPAL1A141pp), EC 3.1.1.5
   1-tetradec-7-enoyl-sn-glycerol 3-phosphate + H2O => Glycerol 3-phosphate + H+ + Tetradecenoate (n-C14:1)  (periplasm)
   Genes: WP_092220252.1

100. Cardiolipin synthase (periplasmic, n-C16:0) (CLPNS160pp)
   2 Phosphatidylglycerol (dihexadecanoyl, n-C16:0) <=> Cardiolipin (tetrahexadecanoyl, n-C16:0) + Glycerol  (periplasm)
   Genes: WP_092220694.1

101. Cardiolipin hydrolase (periplasm, n-C16:0) (CLPNH160pp)
   Cardiolipin (tetrahexadecanoyl, n-C16:0) + H2O => H+ + 1,2-dihexadecanoyl-sn-glycerol 3-phosphate + Phosphatidylglycerol (dihexadecanoyl, n-C16:0)  (periplasm)

102. Phospholipase A2 (phosphatidate, n-C16:0) (periplasm) (PLIPA2A160pp), EC 3.1.1.4
   H2O + 1,2-dihexadecanoyl-sn-glycerol 3-phosphate => 1-hexadecanoyl-sn-glycerol 3-phosphate + H+ + Hexadecanoate (n-C16:0)  (periplasm)

103. Lysophospholipase L1 (2-acylglycerophosphotidate, n-C16:0) (periplasm) (LPLIPAL1A160pp), EC 3.1.1.5
   1-hexadecanoyl-sn-glycerol 3-phosphate + H2O => Glycerol 3-phosphate + H+ + Hexadecanoate (n-C16:0)  (periplasm)
   Genes: WP_092220252.1

104. Cardiolipin synthase (periplasmic, n-C16:1) (CLPNS161pp)
   2 Phosphatidylglycerol (dihexadec-9-enoyl, n-C16:1) <=> Cardiolipin (tetrahexadec-9-enoyl, n-C16:1) + Glycerol  (periplasm)
   Genes: WP_092220694.1

105. Cardiolipin hydrolase (periplasm, n-C16:1) (CLPNH161pp)
   Cardiolipin (tetrahexadec-9-enoyl, n-C16:1) + H2O => H+ + 1,2-dihexadec-9-enoyl-sn-glycerol 3-phosphate + Phosphatidylglycerol (dihexadec-9-enoyl, n-C16:1)  (periplasm)

106. Phospholipase A2 (phosphatidate, n-C16:1) (periplasm) (PLIPA2A161pp)
   H2O + 1,2-dihexadec-9-enoyl-sn-glycerol 3-phosphate => 1-hexadec-9-enoyl-sn-glycerol 3-phosphate + H+ + Hexadecenoate (n-C16:1)  (periplasm)

107. Lysophospholipase L1 (2-acylglycerophosphotidate, n-C16:1) (periplasm) (LPLIPAL1A161pp)
   1-hexadec-9-enoyl-sn-glycerol 3-phosphate + H2O => Glycerol 3-phosphate + H+ + Hexadecenoate (n-C16:1)  (periplasm)
   Genes: WP_092220252.1

108. Cardiolipin synthase (periplasmic, n-C18:0) (CLPNS180pp)
   2 Phosphatidylglycerol (dioctadecanoyl, n-C18:0) <=> Cardiolipin (tetraoctadecanoyl, n-C18:0) + Glycerol  (periplasm)
   Genes: WP_092220694.1

109. Cardiolipin hydrolase (periplasm, n-C18:0) (CLPNH180pp)
   Cardiolipin (tetraoctadecanoyl, n-C18:0) + H2O => H+ + 1,2-dioctadecanoyl-sn-glycerol 3-phosphate + Phosphatidylglycerol (dioctadecanoyl, n-C18:0)  (periplasm)

110. Phospholipase A2 (phosphatidate, n-C18:0) (periplasm) (PLIPA2A180pp), EC 3.1.1.4
   H2O + 1,2-dioctadecanoyl-sn-glycerol 3-phosphate => 1-octadecanoyl-sn-glycerol 3-phosphate + H+ + Octadecanoate (n-C18:0)  (periplasm)

111. Lysophospholipase L1 (2-acylglycerophosphotidate, n-C18:0) (periplasm) (LPLIPAL1A180pp), EC 3.1.1.5
   1-octadecanoyl-sn-glycerol 3-phosphate + H2O => Glycerol 3-phosphate + H+ + Octadecanoate (n-C18:0)  (periplasm)
   Genes: WP_092220252.1

112. Cardiolipin synthase (periplasmic, n-C18:1) (CLPNS181pp)
   2 Phosphatidylglycerol (dioctadec-11-enoyl, n-C18:1) <=> Cardiolipin (tetraoctadec-11-enoyl, n-C18:1) + Glycerol  (periplasm)
   Genes: WP_092220694.1

113. Cardiolipin hydrolase (periplasm, n-C18:1) (CLPNH181pp)
   Cardiolipin (tetraoctadec-11-enoyl, n-C18:1) + H2O => H+ + 1,2-dioctadec-11-enoyl-sn-glycerol 3-phosphate + Phosphatidylglycerol (dioctadec-11-enoyl, n-C18:1)  (periplasm)

114. Phospholipase A2 (phosphatidate, n-C18:1) (periplasm) (PLIPA2A181pp)
   H2O + 1,2-dioctadec-11-enoyl-sn-glycerol 3-phosphate => 1-octadec-11-enoyl-sn-glycerol 3-phosphate + H+ + Octadecenoate (n-C18:1)  (periplasm)

115. Lysophospholipase L1 (2-acylglycerophosphotidate, n-C18:1) (periplasm) (LPLIPAL1A181pp)
   1-octadec-11-enoyl-sn-glycerol 3-phosphate + H2O => Glycerol 3-phosphate + H+ + Octadecenoate (n-C18:1)  (periplasm)
   Genes: WP_092220252.1

116. Phosphatidylglycerol phosphate phosphatase (periplasm, n-C14:0) (PGPP140pp)
   H2O + Phosphatidylglycerophosphate (ditetradecanoyl, n-C14:0) => Phosphatidylglycerol (ditetradecanoyl, n-C14:0) + Phosphate  (periplasm)
   Genes: WP_092222574.1

117. Phosphatidylglycerol phosphate phosphatase (periplasm, n-C14:1) (PGPP141pp)
   H2O + Phosphatidylglycerophosphate (ditetradec-7-enoyl, n-C14:1) => Phosphatidylglycerol (ditetradec-7-enoyl, n-C14:1) + Phosphate  (periplasm)
   Genes: WP_092222574.1

118. Phosphatidylglycerol phosphate phosphatase (periplasm, n-C16:0) (PGPP160pp), EC 3.1.3.27
   H2O + Phosphatidylglycerophosphate (dihexadecanoyl, n-C16:0) => Phosphatidylglycerol (dihexadecanoyl, n-C16:0) + Phosphate  (periplasm)
   Genes: WP_092222574.1

119. Phosphatidylglycerol phosphate phosphatase (periplasm, n-C16:1) (PGPP161pp), EC 3.1.3.27
   H2O + Phosphatidylglycerophosphate (dihexadec-9-enoyl, n-C16:1) => Phosphatidylglycerol (dihexadec-9-enoyl, n-C16:1) + Phosphate  (periplasm)
   Genes: WP_092222574.1

120. Phosphatidylglycerol phosphate phosphatase (periplasm, n-C18:0) (PGPP180pp), EC 3.1.3.27
   H2O + Phosphatidylglycerophosphate (dioctadecanoyl, n-C18:0) => Phosphatidylglycerol (dioctadecanoyl, n-C18:0) + Phosphate  (periplasm)
   Genes: WP_092222574.1

121. Phosphatidylglycerol phosphate phosphatase (periplasm, n-C18:1) (PGPP181pp), EC 3.1.3.27
   H2O + Phosphatidylglycerophosphate (dioctadec-11-enoyl, n-C18:1) => Phosphatidylglycerol (dioctadec-11-enoyl, n-C18:1) + Phosphate  (periplasm)
   Genes: WP_092222574.1

122. Phospholipase A1 (phosphatidylethanolamine, n-C12:0) (periplasm) (PLIPA1E120pp)
   H2O + Phosphatidylethanolamine (didodecanoyl, n-C12:0) => 2-Acyl-sn-glycero-3-phosphoethanolamine (n-C12:0) + Dodecanoate (n-C12:0) + H+  (periplasm)

123. Phospholipase A1 (phosphatidylethanolamine, n-C14:0) (periplasm) (PLIPA1E140pp)
   H2O + Phosphatidylethanolamine (ditetradecanoyl, n-C14:0) => 2-Acyl-sn-glycero-3-phosphoethanolamine (n-C14:0) + H+ + Tetradecanoate (n-C14:0)  (periplasm)

124. Phospholipase A1 (phosphatidylethanolamine, n-C14:1) (periplasm) (PLIPA1E141pp)
   H2O + Phosphatidylethanolamine (ditetradec-7-enoyl, n-C14:1) => 2-Acyl-sn-glycero-3-phosphoethanolamine (n-C14:1) + H+ + Tetradecenoate (n-C14:1)  (periplasm)

125. Phospholipase A2 (phosphatidylethanolamine, n-C12:0) (periplasm) (PLIPA2E120pp)
   H2O + Phosphatidylethanolamine (didodecanoyl, n-C12:0) => 1-Acyl-sn-glycero-3-phosphoethanolamine (n-C12:0) + Dodecanoate (n-C12:0) + H+  (periplasm)

126. Lysophospholipase L1 (2-acylglycerophosphoethanolamine, n-C12:0) (periplasm) (LPLIPAL1E120pp)
   1-Acyl-sn-glycero-3-phosphoethanolamine (n-C12:0) + H2O => Dodecanoate (n-C12:0) + Sn-Glycero-3-phosphoethanolamine + H+  (periplasm)
   Genes: WP_092220252.1

127. Phospholipase A2 (phosphatidylethanolamine, n-C14:0) (periplasm) (PLIPA2E140pp)
   H2O + Phosphatidylethanolamine (ditetradecanoyl, n-C14:0) => 1-Acyl-sn-glycero-3-phosphoethanolamine (n-C14:0) + H+ + Tetradecanoate (n-C14:0)  (periplasm)

128. Lysophospholipase L1 (2-acylglycerophosphoethanolamine, n-C14:0) (periplasm) (LPLIPAL1E140pp)
   1-Acyl-sn-glycero-3-phosphoethanolamine (n-C14:0) + H2O => Sn-Glycero-3-phosphoethanolamine + H+ + Tetradecanoate (n-C14:0)  (periplasm)
   Genes: WP_092220252.1

129. Phospholipase A2 (phosphatidylethanolamine, n-C16:0) (periplasm) (PLIPA2E160pp)
   H2O + Phosphatidylethanolamine (dihexadecanoyl, n-C16:0) => 1-Acyl-sn-glycero-3-phosphoethanolamine (n-C16:0) + H+ + Hexadecanoate (n-C16:0)  (periplasm)

130. Lysophospholipase L1 (2-acylglycerophosphoethanolamine, n-C16:0) (periplasm) (LPLIPAL1E160pp)
   1-Acyl-sn-glycero-3-phosphoethanolamine (n-C16:0) + H2O => Sn-Glycero-3-phosphoethanolamine + H+ + Hexadecanoate (n-C16:0)  (periplasm)
   Genes: WP_092220252.1

131. Phospholipase A2 (phosphatidylethanolamine, n-C18:0) (periplasm) (PLIPA2E180pp)
   H2O + Phosphatidylethanolamine (dioctadecanoyl, n-C18:0) => 1-Acyl-sn-glycero-3-phosphoethanolamine (n-C18:0) + H+ + Octadecanoate (n-C18:0)  (periplasm)

132. Lysophospholipase L1 (2-acylglycerophosphoethanolamine, n-C18:0) (periplasm) (LPLIPAL1E180pp)
   1-Acyl-sn-glycero-3-phosphoethanolamine (n-C18:0) + H2O => Sn-Glycero-3-phosphoethanolamine + H+ + Octadecanoate (n-C18:0)  (periplasm)
   Genes: WP_092220252.1

133. Sulfite reductase (SO3R)
   5 H+ + 3 NADH + Sulfite => 3 H2O + Hydrogen sulfide + 3 NAD+  (cytosol)

Genes: WP_092219573.1, WP_092222127.1, WP_092220600.1, WP_092223626.1, WP_092224109.1, WP_092222706.1, WP_092225015.1, WP_092220694.1, WP_092223392.1, WP_092218850.1, WP_092222881.1, WP_092225864.1, WP_092226011.1, WP_092218890.1, WP_092220252.1, WP_092222574.1, WP_092220644.1, WP_092224794.1